Pathway: Toluene degradation - Streptomyces xanthii
KEGG pathway sxn00623
Organism: Streptomyces xanthii (Prokaryotes > Bacteria > Actinomycetota > Streptomyces)
Genes are placed on KEGG's reference pathway by orthology. The organism may not use every step.
Class: Metabolism > Xenobiotics biodegradation and metabolism

[Reactions]
3-Chloro-2-methyldienelactone => 3-Chloro-2-methylmaleylacetate. 3-Chloro-2-methyldienelactone + H2O <=> 3-Chloro-2-methylmaleylacetate (R09220, EC 3.1.1.45). Catalysed by carboxymethylenebutenolidase: IAG42_16030, IAG42_24070, IAG42_32020.
2-Chloro-5-methyl-cis-dienelactone => 2-Chloro-5-methylmaleylacetate. 2-Chloro-5-methyl-cis-dienelactone + H2O <=> 2-Chloro-5-methylmaleylacetate (R09222, EC 3.1.1.45). Catalysed by carboxymethylenebutenolidase: IAG42_16030, IAG42_24070, IAG42_32020.
2-Chloro-5-methylmaleylacetate => 5-Methylmaleylacetate. 2-Chloro-5-methylmaleylacetate + NADH + H+ <=> 5-Methylmaleylacetate + NAD+ + Hydrochloric acid (R09223, EC 1.3.1.32). Catalysed by maleylacetate reductase: IAG42_02975.
5-Methylmaleylacetate => 2-Methyl-3-oxoadipate. 5-Methylmaleylacetate + NADH + H+ <=> 2-Methyl-3-oxoadipate + NAD+ (R09224, EC 1.3.1.32). Catalysed by maleylacetate reductase: IAG42_02975.
